# Tryptophan metabolism - Nodularia sphaerocarpa
KEGG pathway nsph00380
Organism: Nodularia sphaerocarpa (Prokaryotes > Bacteria > Cyanobacteriota > Nodularia)
Derived from the reference map by orthology, which does not show that the pathway is active here.
Class: Metabolism > Amino acid metabolism

[Reactions]
L-Kynurenine => 3-Hydroxy-L-kynurenine. L-Kynurenine + Oxygen + NADPH + H+ <=> 3-Hydroxy-L-kynurenine + NADP+ + H2O (R01960, EC 1.14.13.9). Catalysed by kynurenine 3-monooxygenase: kmo_2 (BDGGKGIB_04365).
Links L-Tryptophan and Indolepyruvate. L-Tryptophan + NAD+ + H2O <=> Indolepyruvate + Ammonia + NADH + H+ (R00675, EC 1.4.1.19). Catalysed by tryptophan dehydrogenase: ldh (BDGGKGIB_00537).
Indole-3-acetaldehyde => Indole-3-acetate. Indole-3-acetaldehyde + NAD+ + H2O <=> Indole-3-acetate + NADH + H+ (R02678, EC 1.2.1.3). Catalysed by aldehyde dehydrogenase (NAD+): alkH (BDGGKGIB_00475), styD (BDGGKGIB_03759).
(Indol-3-yl)acetamide => Indole-3-acetate. (Indol-3-yl)acetamide + H2O <=> Indole-3-acetate + Ammonia (R03096, EC 3.5.1.4). Catalysed by amidase: amiB2 (BDGGKGIB_03550).
2-Oxoadipate => Glutaryl-CoA. 2-Oxoadipate + CoA + NAD+ <=> Glutaryl-CoA + CO2 + NADH + H+ (R01933, EC 1.2.1.-). Catalysed by dihydrolipoyl dehydrogenase: lpdA (BDGGKGIB_00291).
5-Hydroxyindoleacetaldehyde => 5-Hydroxyindoleacetate. 5-Hydroxyindoleacetaldehyde + NAD+ + H2O <=> 5-Hydroxyindoleacetate + H+ + NADH (R04903, EC 1.2.1.3). Catalysed by aldehyde dehydrogenase (NAD+): alkH, styD.
